UDP-N-acetyl-alpha-D-glucosamine biosynthesis in Jiella pacifica

Class: Nucleotide-sugar biosynthesis. Proteins placed by automatic annotation (unreviewed entries).

Sub-pathway: UDP-N-acetyl-alpha-D-glucosamine from N-acetyl-alpha-D-glucosamine 1-phosphate
Step 1 of 1: UDP-N-acetylglucosamine diphosphorylase (EC 2.7.7.23); glucosamine-1-phosphate N-acetyltransferase (EC 2.3.1.157). Genes: glmU (GTK09_12040, A0A6N9T1G1)
  N-acetyl-alpha-D-glucosamine 1-phosphate + UTP + H(+) = UDP-N-acetyl-alpha-D-glucosamine + diphosphate [RHEA:13509]
  alpha-D-glucosamine 1-phosphate + acetyl-CoA = N-acetyl-alpha-D-glucosamine 1-phosphate + CoA + H(+) [RHEA:13725]
